MapMan bin: Vesicle trafficking > post-Golgi trafficking > target membrane fusion > membrane fusion complexes > Qc-type SNARE components > SYP6-group component
Species: Tarenaya hassleriana
Database: MapMan bin assignment (PLAZA 5.0)
Identifier: 22.3.5.1.4.2
Parent bin: Vesicle trafficking > post-Golgi trafficking > target membrane fusion > membrane fusion complexes > Qc-type SNARE components

Genes assigned to this bin (2):
- THA.LOC104812620
- THA.LOC104820574
